Glycosphingolipid biosynthesis - ganglio series - Candida tropicalis
KEGG pathway ctp00604
Organism: Candida tropicalis (Eukaryotes > Fungi > Ascomycetes > Pichiomycetes)
Projected from a reference pathway through KEGG orthologs, so not all of it need apply to this organism.
Class: Metabolism > Glycan biosynthesis and metabolism

Reactions:
  GM2 => GM3. GM2 + H2O <=> GM3 + N-Acetyl-D-galactosamine (R06004, EC 3.2.1.52). Catalysed by hexosaminidase: CTRG_05531.

Other genes on the map:
  CTRG_05726: hypothetical protein [K03372; EC 2.3.1.-]
